EMBL GEMs Moraxella lincolnii CCUG 9405: Citric Acid Cycle
Organism: Moraxella lincolnii CCUG 9405
11 reactions and 14 genes.
The model file names no subsystems; reactions are grouped by the subsystem or pathway that their identifiers have in BiGG, VMH, KEGG or MetaCyc, so a group may be only a fragment of its pathway.

reaction | equation | compartment | EC | gene rule | PMID
Oxoglutarate dehydrogenase (dihydrolipoamide S-succinyltransferase) | CoA + S Succinyldihydrolipoamide → Succinyl-CoA + Dihydrolipoamide | cytosol | 2.3.1.61 | WP_078307252.1 | -
Succinyl-CoA synthetase (ADP-forming) | ATP + CoA + Succinate ⇌ ADP + Phosphate + Succinyl-CoA | cytosol | 6.2.1.5 | WP_078307254.1 and WP_078307256.1 | -
Fumarase | Fumarate + H2O ⇌ L-Malate | cytosol | 4.2.1.2 | WP_078307587.1 | -
Malate dehydrogenase | L-Malate + NAD+ ⇌ H+ + NADH + Oxaloacetate | cytosol | 1.1.1.37 | WP_078307092.1 | -
Citrate synthase | Acetyl-CoA + H2O + Oxaloacetate → Citrate + CoA + H+ | cytosol | 2.3.3.3 | WP_078307238.1 | -
Aconitase | Citrate ⇌ Isocitrate | cytosol | 4.2.1.3 | WP_078307863.1 | -
Aconitase (half-reaction B, Isocitrate hydro-lyase) | Cis-Aconitate + H2O ⇌ Isocitrate | cytosol | 4.2.1.3 | WP_078307863.1 | -
Isocitrate dehydrogenase (NADP) | Isocitrate + NADP+ ⇌ 2-Oxoglutarate + CO2 + NADPH | cytosol | 1.1.1.42 | WP_078306891.1 | -
2-Oxogluterate dehydrogenase | 2-Oxoglutarate + CoA + NAD+ → CO2 + NADH + Succinyl-CoA | cytosol | 2.3.1.61 | WP_078307250.1 and WP_078307252.1 and WP_078307253.1 | -
Aconitase (half-reaction A, Citrate hydro-lyase) | Citrate ⇌ Cis-Aconitate + H2O | cytosol | 4.2.1.3 | WP_078307863.1 | -
Succinate dehydrogenase | FADH2 + Fumarate → FAD + Succinate | cytosol | 1.3.5.1 | WP_078307242.1 and WP_078307244.1 and WP_078307248.1 and WP_078307553.1 | -

Genes: WP_078307863.1, WP_078307252.1, WP_078307250.1, WP_078307253.1, WP_078307238.1, WP_078307587.1, WP_078306891.1, WP_078307092.1, WP_078307242.1, WP_078307244.1, WP_078307248.1, WP_078307553.1, WP_078307254.1, WP_078307256.1